Pathway: Vancomycin resistance - Leptogranulimonas caecicola
KEGG pathway lcal01502
Organism: Leptogranulimonas caecicola (Prokaryotes > Bacteria > Actinomycetota > Leptogranulimonas)
Projected from a reference pathway through KEGG orthologs, so not all of it need apply to this organism.
Class: Human Diseases > Drug resistance: antimicrobial

Genes:
ddl (ATTO_17080): D-alanine--D-alanine ligase [K01921; EC 6.3.2.4]
mraY (ATTO_11030): phospho-N-acetylmuramoyl-pentapeptide-transferase [K01000; EC 2.7.8.13]
